Organism: Petunia axillaris
Source: MapMan bin assignment (PLAZA 5.0)

Ornithine (8):
Peaxi162Scf00016g01531, Peaxi162Scf00039g01234, Peaxi162Scf00108g01311, Peaxi162Scf00118g01810, Peaxi162Scf00178g00004, Peaxi162Scf00460g00615, Peaxi162Scf00548g00320, Peaxi162Scf00896g00012

Arginine (7):
Peaxi162Scf00025g02016, Peaxi162Scf00064g00534, Peaxi162Scf00072g00510, Peaxi162Scf00140g00025, Peaxi162Scf00175g00120, Peaxi162Scf00454g00416, Peaxi162Scf00498g00315

Gamma-aminobutyrate (4):
Peaxi162Scf00349g00217, Peaxi162Scf00171g00525, Peaxi162Scf00063g02323, Peaxi162Scf00424g00009

Proline (4):
Peaxi162Scf00071g00712, Peaxi162Scf00149g00116, Peaxi162Scf00317g00023, Peaxi162Scf00658g00314

MapMan bin: Amino acid metabolism > biosynthesis > glutamate family > glutamate-derived amino acids
Identifier: 4.1.1.1
Parent bin: Amino acid metabolism > biosynthesis > glutamate family
Child terms with annotated genes: Amino acid metabolism > biosynthesis > glutamate family > glutamate-derived amino acids > ornithine (8); Amino acid metabolism > biosynthesis > glutamate family > glutamate-derived amino acids > arginine (7); Amino acid metabolism > biosynthesis > glutamate family > glutamate-derived amino acids > gamma-aminobutyrate (GABA) (4); Amino acid metabolism > biosynthesis > glutamate family > glutamate-derived amino acids > proline (4)
